Gut microbiome atlas model msp_0849: Reactions with no subsystem (part 1 of 2)
Organism: unclassified Alistipes (metagenomic species pangenome msp_0849)
428 reactions.

1. CoA:NAD+ oxidoreductase, EC 1.8.1.14
   NADH + H+ + CoA-disulfide → NAD + 2 CoA  (cytosol)

2. Triphosphate phosphohydrolase, EC 3.6.1.25, 3.6.1.1
   Phosphate + PPi → H2O + Triphosphate  (cytosol)

3. ATP:polyphosphate phosphotransferase, EC 2.7.4.1
   ADP + H+ + Triphosphate → ATP + PPi  (cytosol)

4. adenylate kinase (Inorganic triphosphate), EC 2.7.4.3
   AMP + H+ + Triphosphate ⇌ ADP + PPi  (cytosol)

5. Adenosine 3',5'-bisphosphate 3'(2')-phosphohydrolase, EC 3.1.3.7
   H2O + Adenosine 3-5-bisphosphate → Phosphate + AMP + H+  (cytosol)

6. S-Adenosyl-L-homocysteine aminohydrolase, EC 3.5.4.28
   NH3 + S-Inosyl-L-homocysteine → H2O + S-Adenosyl-homocysteine + H+  (cytosol)

7. uroporphyrinogen methyltransferase, EC 2.1.1.107
   2 S-Adenosyl-L-methionine + UroporphyrinogenIII ⇌ 2 S-Adenosyl-homocysteine + 4 H+ + Sirohydrochlorin  (cytosol)

8. sirohydrochlorin ferrochelatase
   Fe2+ + Sirohydrochlorin ⇌ 2 H+ + Siroheme  (cytosol)

9. Biomass_Bacteria
   54.613 H2O + 59.98 ATP + 0.001787 NAD + 4.5e-05 NADH + 0.000335 NADPH + 0.000112 NADP + 0.000168 CoA + 0.01128 NH3 + 0.000223 FAD + 0.000223 Pyridoxal phosphate + 0.000223 S-Adenosyl-L-methionine + 0.000279 Acetyl-CoA + 0.2557 L-Glutamate + 0.000223 Heme + 0.003008 Mn2+ + 0.5953 Glycine + 0.003008 Zn2+ + 0.4991 L-Alanine + 0.2091 GTP + 0.3334 L-Lysine + 0.2342 L-Aspartate + 0.000223 GSH + 0.00376 Sulfate + 0.2874 L-Arginine + 0.1298 CTP + 0.2557 L-Glutamine + 0.2097 L-Serine + 0.000223 TPP + 0.003008 Cu2+ + 0.1493 L-Methionine + 0.1401 UTP + 0.004512 Ca2+ + 0.05523 L-Tryptophan + 0.18 L-Phenylalanine + 0.134 L-Tyrosine + 3.1e-05 Malonyl-CoA + 9.8e-05 Succinyl-CoA + 0.08899 L-Cysteine + 0.000223 Tetrahydrofolate + 0.004512 Cl- + 0.4378 L-Leucine + 0.02481 dATP + 0.03327 Putrescine + 0.0921 L-Histidine + 0.000223 5-10-Methylenetetrahydrofolate + 0.2148 L-Proline + 0.2342 L-Asparagine + 0.003008 Co2+ + 0.4119 L-Valine + 0.2465 L-Threonine + 0.000223 10-Formyltetrahydrofolate + 0.000223 Chorismate + 0.000223 Riboflavin + 0.02561 dGTP + 0.007519 Mg + 0.006744 Spermidine + 0.2823 L-Isoleucine + 0.000223 5-Methyltetrahydrofolate + 0.02561 dCTP + 0.02481 TTP + 0.000223 Siroheme + 5.5e-05 Bactoprenyl diphosphate + 0.006767 Fe2+ + 0.006767 fe3 + 0.001345 two linked disacharide tripeptide murein units (uncrosslinked, middle of chain) + 0.000605 two disacharide linked murein units, tripeptide crosslinked tetrapeptide (A2pm->D-ala) (middle of chain) + 0.005381 two linked disacharide tetrapeptide murein units (uncrosslinked, middle of chain) + 0.005448 two disacharide linked murein units, tetrapeptide corsslinked tetrapeptide (A2pm->D-ala) (middle of chain) + 0.000673 three disacharide linked murein units (tetrapeptide crosslinked tetrapeptide (A2pm->D-ala) & tetrapeptide corsslinked tetrapeptide (A2pm->D-ala)) (middle of chain) → 59.81 ADP + 58.8062 Phosphate + 0.7498 PPi + 59.81 H+ + Biomass  (cytosol)

10. Acetyl-CoA:glycine C-acetyltransferase, EC 2.3.1.29
   CoA + 2-Amino-acetoacetate → Acetyl-CoA + Glycine  (cytosol)

11. Acetyl-CoA:citrate CoA-transferase, EC 2.8.3.10
   Acetyl-CoA + Citrate ⇌ Acetate + (3S)-Citryl-CoA  (cytosol)

12. Acetyl-CoA:maltose O-acetyltransferase, EC 2.3.1.79
   Acetyl-CoA + Maltose → CoA + Acetyl-maltose  (cytosol)

13. Acetyl-CoA:kanamycin-B N6'-acetyltransferase, EC 2.3.1.82
   Acetyl-CoA + Bekanamycin → CoA + H+ + N6'-Acetylkanamycin-B  (cytosol)

14. dTDP-4-acetamido-4,6-dideoxy-D-glucose:2-oxoglutarate, EC 2.6.1.33
   CoA + 2-Oxoglutarate + H+ + dTDP-4-acetamido-4,6-dideoxy-D-glucose ⇌ Acetyl-CoA + L-Glutamate + dTDP-4-oxo-6-deoxy-D-glucose  (cytosol)

15. Acyl-CoA:beta-D-galactoside 6-acetyltransferase, EC 2.3.1.18
   Acetyl-CoA + beta-D-Galactoside → CoA + 6-Acetyl-beta-D-galactoside  (cytosol)

16. D-glucose O-acetyltransferase, EC 2.3.1.79
   Acetyl-CoA + D-Glucose → CoA + 6-Acetyl-D-glucose  (cytosol)

17. Spermidine acetyltransferase (N8), EC 2.3.1.57
   Acetyl-CoA + Spermidine → CoA + H+ + N8-Acetylspermidine  (cytosol)

18. Spermidine acetyltransferase (spermine), EC 2.3.1.57
   2 Acetyl-CoA + Spermine → 2 CoA + 2 H+ + N1,N12-Diacetylspermine  (cytosol)

19. acetyl-CoA:phosphinothricin N-acetyltransferase, EC 2.3.1.183
   Acetyl-CoA + Phosphinothricin ⇌ CoA + N-Acetylphinothricin  (cytosol)

20. 10-Formyltetrahydrofolate:L-glutamate ligase (ADP-forming), EC 6.3.2.12, 6.3.2.17
   ATP + L-Glutamate + 10-Formyltetrahydrofolate → ADP + Phosphate + H+ + 10-Formyl-THF-L-glutamate  (cytosol)

21. 10-Formyltetrahydrofolyl L-glutamate:L-glutamate gamma-ligase, EC 6.3.2.17
   ATP + L-Glutamate + 10-Formyl-THF-L-glutamate → ADP + Phosphate + H+ + 10-Formyl-THF-polyglutamate  (cytosol)

22. 4-Hydroxy-L-glutamate:2-oxoglutarate aminotransferase, EC 2.6.1.23, 2.6.1.1
   2-Oxoglutarate + 4-Hydroxy-L-glutamate ⇌ L-Glutamate + 4-Hydroxy-2-oxoglutarate  (cytosol)

23. L-Glutamate:ferredoxin oxidoreductase (transaminating), EC 1.4.7.1
   2 L-Glutamate + Oxidizedferredoxin ⇌ 2-Oxoglutarate + L-Glutamine + 2 H+ + Reducedferredoxin  (cytosol)

24. 2-oxoglutarate synthase (rev), EC 1.2.7.3
   CO2 + H+ + Succinyl-CoA + Reducedferredoxin ⇌ CoA + 2-Oxoglutarate + Oxidizedferredoxin  (cytosol)

25. rxn11732, EC 1.1.1.95
   NADH + 2-Oxoglutarate + H+ → NAD + 2-Hydroxyglutarate  (cytosol)

26. Ferredoxin:NADP+ oxidoreductase, EC 1.18.1.2
   NADP + H+ + Reducedferredoxin ⇌ NADPH + Oxidizedferredoxin  (cytosol)

27. rxn05938, EC 1.2.7.1
   CoA + Pyruvate + Oxidizedferredoxin → CO2 + Acetyl-CoA + H+ + Reducedferredoxin  (cytosol)

28. 2-oxobutanoate:ferredoxin 2-oxidoreductase (CoA-propionylating), EC 1.2.7.1, 1.2.7.2
   CoA + 2-Oxobutyrate + Oxidizedferredoxin ⇌ CO2 + H+ + Propionyl-CoA + Reducedferredoxin  (cytosol)

29. 3-(indol-3-yl)pyruvate:ferredoxin oxidoreductase, EC 1.2.7.8
   CO2 + H+ + S-2-(Indol-3-yl)acetyl-CoA + Reducedferredoxin → CoA + Indolepyruvate + Oxidizedferredoxin  (cytosol)

30. Glycodeoxycholate amidohydrolase, EC 3.5.1.24
   H2O + Glycodeoxycholate ⇌ Glycine + Deoxycholate  (cytosol)

31. aminopeptidase (pro-gly), EC 3.4.11.2
   H2O + L-Prolinylglycine ⇌ Glycine + L-Proline  (cytosol)

32. glycine-cleavage complex (lipoamide), mitochondrial, EC 1.4.4.2
   Glycine + H+ + Lipoamide ⇌ CO2 + S-aminomethyldihydrolipoamide  (cytosol)

33. glycine-cleavage system (lipoamide) irreversible, mitochondrial, EC 2.1.2.10
   Tetrahydrofolate + S-aminomethyldihydrolipoamide ⇌ NH3 + 5-10-Methylenetetrahydrofolate + Dihydrolipoamide  (cytosol)

34. 5-Methyltetrahyfrofolate:(acceptor) oxidoreductase, EC 1.5.1.20, 1.7.99.5
   5-10-Methylenetetrahydrofolate + FADH2 ⇌ FAD + 5-Methyltetrahydrofolate  (cytosol)

35. 5,10-Methylenetetrahydrofolate:tRNA-UpsiC, EC 2.1.1.74
   5-10-Methylenetetrahydrofolate + FADH2 + tRNA UpsiC → FAD + Tetrahydrofolate + tRNA TpsiC  (cytosol)

36. 5,6,7,8-Tetrahydrofolate:NAD+ oxidoreductase, EC 1.5.1.3
   NAD + Tetrahydrofolate → NADH + 3 H+ + Folate  (cytosol)

37. 5,6,7,8-Tetrahydrofolate:NADP+ oxidoreductase, EC 1.5.1.3
   NADP + Tetrahydrofolate → NADPH + 3 H+ + Folate  (cytosol)

38. TMDSf, EC 2.1.1.45
   5-10-Methylenetetrahydrofolate + dUMP + FMNH2 ⇌ FMN + Tetrahydrofolate + dTMP  (cytosol)

39. PDH2, EC 1.2.7.1
   CoA + Pyruvate + FMN + H+ → CO2 + Acetyl-CoA + FMNH2  (cytosol)

40. Dihydrolipoamide:NAD+ oxidoreductase, EC 1.8.1.4
   NAD + Dihydrolipoamide ⇌ NADH + H+ + Lipoamide  (cytosol)

41. thiazole phosphate synthesis (xylulose 5-phosphate), yeast-specific
   Glycine + H+ + L-Cysteine + D-Xylulose5-phosphate + O-Acetyl-L-homoserine → 3 H2O + CO2 + NH3 + Pyruvate + Acetate + GABA + 4-Methyl-5--2-phosphoethyl-thiazole  (cytosol)

42. Cystathionine L-homocysteine-lyase (deaminating), EC 4.4.1.8
   H2O + Cystathionine ⇌ NH3 + Pyruvate + Homocysteine  (cytosol)

43. L-2,4-Diaminobutanoate:pyruvate aminotransferase, EC 2.6.1.46
   Pyruvate + L-2,4-Diaminobutyrate ⇌ L-Alanine + L-Aspartate4-semialdehyde  (cytosol)

44. N-Acetylmuramoyl-Ala amidohydrolase, EC 3.5.1.28
   H2O + N-Acetylmuramoyl-Ala ⇌ L-Alanine + N-Acetyl-D-muramoate  (cytosol)

45. N-Acetylmuramoyl-Ala amidohydrolase, EC 3.5.1.28
   H2O + N-Acetylmuramoyl-Ala ⇌ L-Alanine + N-Acetylmuramate  (cytosol)

46. rxn90004, EC 2.7.1.40
   Pyruvate + dCTP ⇌ Phosphoenolpyruvate + dCDP  (cytosol)

47. CTP:pyruvate O2-phosphotransferase, EC 2.7.1.40
   Phosphoenolpyruvate + CDP → Pyruvate + CTP  (cytosol)

48. rxn90005, EC 2.7.1.40
   Pyruvate + TTP ⇌ Phosphoenolpyruvate + dTDP  (cytosol)

49. UTP:pyruvate O2-phosphotransferase, EC 2.7.1.40
   UDP + Phosphoenolpyruvate → Pyruvate + UTP  (cytosol)

50. UTP:D-fructose-6-phosphate 1-phosphotransferase, EC 2.7.1.11
   UTP + D-fructose-6-phosphate → UDP + D-fructose-1,6-bisphosphate  (cytosol)

51. UTP:Sedoheptulose 7-phosphate 1-phosphotransferase, EC 2.7.1.11
   UTP + Sedoheptulose7-phosphate → UDP + Sedoheptulose 1,7-bisphosphate  (cytosol)

52. mevalonate kinase (utp), EC 2.7.1.36
   UTP + Mevalonic acid → UDP + 5-phosphomevalonate  (cytosol)

53. ITP:pyruvate O2-phosphotransferase, EC 2.7.1.40
   Phosphoenolpyruvate + IDP → Pyruvate + ITP  (cytosol)

54. ITP:D-fructose-6-phosphate 1-phosphotransferase, EC 2.7.1.11
   ITP + D-fructose-6-phosphate → IDP + D-fructose-1,6-bisphosphate  (cytosol)

55. adentylate kinase (ITP), EC 2.7.4.3
   AMP + ITP ⇌ ADP + IDP  (cytosol)

56. ITP:Sedoheptulose 7-phosphate 1-phosphotransferase, EC 2.7.1.11
   ITP + Sedoheptulose7-phosphate → IDP + Sedoheptulose 1,7-bisphosphate  (cytosol)

57. CTP:D-fructose-6-phosphate 1-phosphotransferase, EC 2.7.1.11
   CTP + D-fructose-6-phosphate → CDP + D-fructose-1,6-bisphosphate  (cytosol)

58. CTP:Sedoheptulose 7-phosphate 1-phosphotransferase, EC 2.7.1.11
   CTP + Sedoheptulose7-phosphate → CDP + Sedoheptulose 1,7-bisphosphate  (cytosol)

59. CDP-diacylglycerol synthetase (n-C12:0), EC 2.7.7.41
   CTP + 1,2-didodecanoyl-sn-glycerol 3-phosphate ⇌ PPi + CDP-1,2-didodecanoylglycerol  (cytosol)

60. Phosphatidylserine syntase (n-C12:0), EC 2.7.8.8
   L-Serine + CDP-1,2-didodecanoylglycerol → CMP + H+ + phosphatidylserine didodecanoyl  (cytosol)

61. Phosphatidylserine decarboxylase (n-C12:0), EC 4.1.1.65
   2 H+ + phosphatidylserine didodecanoyl ⇌ CO2 + phosphatidylethanolamine didodecanoyl  (cytosol)

62. Phospholipase A1 (phosphatidylethanolamine, n-C12:0) (periplasm), EC 3.1.1.32
   H2O + phosphatidylethanolamine didodecanoyl → H+ + ddca + 2-Acyl-sn-glycero-3-phosphoethanolamine dodecanoyl  (cytosol)

63. fatty-acid-CoA ligase (dodecanoate transport via vectoral Co-A coupling), EC 6.2.1.3
   ATP + CoA + H+ + ddca → PPi + AMP + Lauroyl-CoA  (cytosol)

64. CDP-diacylglycerol synthetase (n-C14:0), EC 2.7.7.41
   CTP + 1,2-ditetradecanoyl-sn-glycerol 3-phosphate ⇌ PPi + CDP-1,2-ditetradecanoylglycerol  (cytosol)

65. Phosphatidylserine syntase (n-C14:0), EC 2.7.8.8
   L-Serine + CDP-1,2-ditetradecanoylglycerol → CMP + H+ + phosphatidylserine ditetradecanoyl  (cytosol)

66. Phosphatidylserine decarboxylase (n-C14:0), EC 4.1.1.65
   2 H+ + phosphatidylserine ditetradecanoyl ⇌ CO2 + phosphatidylethanolamine ditetradecanoyl  (cytosol)

67. Phospholipase A1 (phosphatidylethanolamine, n-C14:0) (periplasm), EC 3.1.1.32
   H2O + phosphatidylethanolamine ditetradecanoyl → H+ + Myristic acid + 2-Acyl-sn-glycero-3-phosphoethanolamine tetradecanoyl  (cytosol)

68. CDP-diacylglycerol synthetase (n-C14:1), EC 2.7.7.41
   CTP + 1,2-ditetradec-7-enoyl-sn-glycerol 3-phosphate ⇌ PPi + CDP-1,2-ditetradec-7-enoylglycerol  (cytosol)

69. Phosphatidylserine syntase (n-C14:1), EC 2.7.8.8
   L-Serine + CDP-1,2-ditetradec-7-enoylglycerol → CMP + H+ + phosphatidylserine ditetradec-7-enoyl  (cytosol)

70. Phosphatidylserine decarboxylase (n-C14:1), EC 4.1.1.65
   2 H+ + phosphatidylserine ditetradec-7-enoyl ⇌ CO2 + phosphatidylethanolamine ditetradec-7-enoyl  (cytosol)

71. Phospholipase A1 (phosphatidylethanolamine, n-C14:1) (periplasm), EC 3.1.1.32
   H2O + phosphatidylethanolamine ditetradec-7-enoyl → H+ + tetradecenoate + 2-Acyl-sn-glycero-3-phosphoethanolamine tetradec-7-enoyl  (cytosol)

72. fatty-acid-CoA ligase (tetradecenoate transport via vectoral Co-A coupling), EC 6.2.1.3
   ATP + CoA + H+ + tetradecenoate → PPi + AMP + Tetradecenoyl-CoA  (cytosol)

73. CDP-diacylglycerol synthetase (n-C16:0), EC 2.7.7.41
   CTP + 1,2-dihexadecanoyl-sn-glycerol 3-phosphate ⇌ PPi + CDP-1,2-dihexadecanoylglycerol  (cytosol)

74. Phosphatidylserine syntase (n-C16:0), EC 2.7.8.8
   L-Serine + CDP-1,2-dihexadecanoylglycerol → CMP + H+ + phosphatidylserine dihexadecanoyl  (cytosol)

75. Phosphatidylserine decarboxylase (n-C16:0), EC 4.1.1.65
   2 H+ + phosphatidylserine dihexadecanoyl ⇌ CO2 + phosphatidylethanolamine dihexadecanoyl  (cytosol)

76. Phospholipase A1 (phosphatidylethanolamine, n-C16:0) (periplasm), EC 3.1.1.32
   H2O + phosphatidylethanolamine dihexadecanoyl → H+ + Palmitate + 2-Acyl-sn-glycero-3-phosphoethanolamine (n-C16:0)  (cytosol)

77. CDP-diacylglycerol synthetase (n-C16:1), EC 2.7.7.41
   CTP + 1,2-dihexadec-9-enoyl-sn-glycerol 3-phosphate ⇌ PPi + CDP-1,2-dihexadec-9-enoylglycerol  (cytosol)

78. Phosphatidylserine syntase (n-C16:1), EC 2.7.8.8
   L-Serine + CDP-1,2-dihexadec-9-enoylglycerol → CMP + H+ + phosphatidylserine dihexadec-9-enoyl  (cytosol)

79. Phosphatidylserine decarboxylase (n-C16:1), EC 4.1.1.65
   2 H+ + phosphatidylserine dihexadec-9-enoyl ⇌ CO2 + phosphatidylethanolamine dihexadec-9enoyl  (cytosol)

80. Phospholipase A1 (phosphatidylethanolamine, n-C16:1) (periplasm), EC 3.1.1.32
   H2O + phosphatidylethanolamine dihexadec-9enoyl → H+ + hexadecenoate + 2-Acyl-sn-glycero-3-phosphoethanolamine hexadec-9-enoyl  (cytosol)

81. fatty-acid-CoA ligase (hexadecenoate transport via vectoral Co-A coupling), EC 6.2.1.3
   ATP + CoA + H+ + hexadecenoate → PPi + AMP + Hexadecenoyl-CoA  (cytosol)

82. CDP-diacylglycerol synthetase (n-C18:0), EC 2.7.7.41
   CTP + 1,2-dioctadecanoyl-sn-glycerol 3-phosphate ⇌ PPi + CDP-1,2-dioctadecanoylglycerol  (cytosol)

83. Phosphatidylserine syntase (n-C18:0), EC 2.7.8.8
   L-Serine + CDP-1,2-dioctadecanoylglycerol → CMP + H+ + phosphatidylserine dioctadecanoyl  (cytosol)

84. Phosphatidylserine decarboxylase (n-C18:0), EC 4.1.1.65
   2 H+ + phosphatidylserine dioctadecanoyl ⇌ CO2 + phosphatidylethanolamine dioctadecanoyl  (cytosol)

85. Phospholipase A1 (phosphatidylethanolamine, n-C18:0) (periplasm), EC 3.1.1.32
   H2O + phosphatidylethanolamine dioctadecanoyl → H+ + ocdca + 2-Acyl-sn-glycero-3-phosphoethanolamine (n-C18:0)  (cytosol)

86. fatty-acid-CoA ligase (octadecanoate transport via vectoral Co-A coupling), EC 6.2.1.3
   ATP + CoA + H+ + ocdca → PPi + AMP + strcoa  (cytosol)

87. G3POA_BS, EC 2.3.1.15
   Glycerol-3-phosphate + 0.1 Palmitoyl-CoA + 0.03 strcoa + 0.03 Myristoyl-CoA + 0.07 fa11coa + 0.17 fa12coa + 0.01 fa1coa + 0.2 fa3coa + 0.34 fa4coa + 0.05 fa6coa ⇌ CoA + 0.01 1ag3p_BS  (cytosol)

88. glycerol-3-phosphate O-acyltransferase, EC 2.3.1.15
   Glycerol-3-phosphate + 0.1 Palmitoyl-CoA + 0.03 strcoa + 0.03 Myristoyl-CoA + 0.07 Iso-C17:0 CoA + 0.17 Anteiso-C17:0 CoA + 0.01 Iso-C14:0 CoA + 0.2 Iso-C15:0 CoA + 0.34 Anteiso-C15:0 CoA + 0.05 Iso-C16:0 CoA ⇌ CoA + 0.01 1ag3p_BS  (cytosol)

89. stearoyl-1-acylglycerol-3-phosphate O-acyltransferase, EC 2.3.1.51
   strcoa + 1-octadecanoyl-sn-glycerol 3-phosphate → CoA + 1,2-dioctadecanoyl-sn-glycerol 3-phosphate  (cytosol)

90. Phospholipase A1 (phosphatidate, n-C18:0) (periplasm), EC 3.1.1.32
   H2O + 1,2-dioctadecanoyl-sn-glycerol 3-phosphate → H+ + ocdca + 2-octadecanoyl-sn-glycerol 3-phosphate  (cytosol)

91. CDP-diacylglycerol synthetase (n-C18:1), EC 2.7.7.41
   CTP + 1,2-dioctadec-11-enoyl-sn-glycerol 3-phosphate ⇌ PPi + CDP-1,2-dioctadec-11-enoylglycerol  (cytosol)

92. Phosphatidylserine syntase (n-C18:1), EC 2.7.8.8
   L-Serine + CDP-1,2-dioctadec-11-enoylglycerol → CMP + H+ + phosphatidylserine dioctadec-11-enoyl  (cytosol)

93. Phosphatidylserine decarboxylase (n-C18:1), EC 4.1.1.65
   2 H+ + phosphatidylserine dioctadec-11-enoyl ⇌ CO2 + phosphatidylethanolamine dioctadec-11-enoyl  (cytosol)

94. Phospholipase A1 (phosphatidylethanolamine, n-C18:1) (periplasm), EC 3.1.1.32
   H2O + phosphatidylethanolamine dioctadec-11-enoyl → H+ + octadecenoate + 2-Acyl-sn-glycero-3-phosphoethanolamine octadec-11-enoyl  (cytosol)

95. fatty-acid-CoA ligase (octadecenoate transport via vectoral Co-A coupling), EC 6.2.1.3
   ATP + CoA + H+ + octadecenoate → PPi + AMP + Octadecenoyl-CoA  (cytosol)

96. ribonucleoside-triphosphate reductase (CTP) (flavodoxin)
   CTP + flavodoxin (reduced) ⇌ H2O + dCTP + flavodoxin (oxidized)  (cytosol)

97. flavodoxin reductase (NADPH), EC 1.18.1.2
   NADPH + H+ + flavodoxin (oxidized) ⇌ NADP + flavodoxin (reduced)  (cytosol)

98. ribonucleoside-triphosphate reductase (ATP) (flavodoxin)
   ATP + flavodoxin (reduced) ⇌ H2O + dATP + flavodoxin (oxidized)  (cytosol)

99. rxn90003, EC 2.7.2.3
   H+ + dATP + 3-Phosphoglycerate ⇌ dADP + 1,3-Bisphospho-D-glycerate  (cytosol)

100. rxn90002, EC 2.7.2.3
   H+ + 3-Phosphoglycerate + dGTP ⇌ 1,3-Bisphospho-D-glycerate + dGDP  (cytosol)

101. phosphopantothenate-cysteine ligase, EC 6.3.2.5
   CTP + L-Cysteine + 4-phosphopantothenate → Phosphate + H+ + CDP + (R)-4'-Phosphopantothenoyl-L-cysteine  (cytosol)

102. isoheptadecanoyl-phosphatidate cytidylyltransferase, EC 2.7.7.41
   CTP + 1,2-diisoheptadecanoyl-sn-glycerol 3-phosphate ⇌ PPi + CDP-1,2-diisoheptadecanoylglycerol  (cytosol)

103. isoheptadecanoyl-CDPdiacylglycerol-serine O-phosphatidyltransferase, EC 2.7.8.8
   L-Serine + CDP-1,2-diisoheptadecanoylglycerol → CMP + H+ + Diisoheptadecanoylphosphatidylserine  (cytosol)

104. anteisoheptadecanoyl-phosphatidate cytidylyltransferase, EC 2.7.7.41
   CTP + 1,2-dianteisoheptadecanoyl-sn-glycerol 3-phosphate ⇌ PPi + CDP-1,2-dianteisoheptadecanoylglycerol  (cytosol)

105. anteisoheptadecanoyl-CDPdiacylglycerol-serine O-phosphatidyltransferase, EC 2.7.8.8
   L-Serine + CDP-1,2-dianteisoheptadecanoylglycerol → CMP + H+ + Dianteisoheptadecanoylphosphatidylserine  (cytosol)

106. isotetradecanoyl-phosphatidate cytidylyltransferase, EC 2.7.7.41
   CTP + 1,2-diisotetradecanoyl-sn-glycerol 3-phosphate ⇌ PPi + CDP-1,2-diisotetradecanoylglycerol  (cytosol)

107. isotetradecanoyl-CDPdiacylglycerol-serine O-phosphatidyltransferase, EC 2.7.8.8
   L-Serine + CDP-1,2-diisotetradecanoylglycerol → CMP + H+ + Diisotetradecanoylphosphatidylserine  (cytosol)

108. isopentadecanoyl-phosphatidate cytidylyltransferase, EC 2.7.7.41
   CTP + 1,2-diisopentadecanoyl-sn-glycerol 3-phosphate ⇌ PPi + CDP-1,2-diisopentadecanoylglycerol  (cytosol)

109. isopentadecanoyl-CDPdiacylglycerol-serine O-phosphatidyltransferase, EC 2.7.8.8
   L-Serine + CDP-1,2-diisopentadecanoylglycerol → CMP + H+ + Diisopentadecanoylphosphatidylserine  (cytosol)

110. anteisopentadecanoyl-phosphatidate cytidylyltransferase, EC 2.7.7.41
   CTP + 1,2-dianteisopentadecanoyl-sn-glycerol 3-phosphate ⇌ PPi + CDP-1,2-dianteisopentadecanoylglycerol  (cytosol)

111. anteisopentadecanoyl-CDPdiacylglycerol-serine O-phosphatidyltransferase, EC 2.7.8.8
   L-Serine + CDP-1,2-dianteisopentadecanoylglycerol → CMP + H+ + Dianteisopentadecanoylphosphatidylserine  (cytosol)

112. isohexadecanoyl-phosphatidate cytidylyltransferase, EC 2.7.7.41
   CTP + 1,2-diisohexadecanoyl-sn-glycerol 3-phosphate ⇌ PPi + CDP-1,2-diisohexadecanoylglycerol  (cytosol)

113. isohexadecanoyl-CDPdiacylglycerol-serine O-phosphatidyltransferase, EC 2.7.8.8
   L-Serine + CDP-1,2-diisohexadecanoylglycerol → CMP + H+ + Diisohexadecanoylphosphatidylserine  (cytosol)

114. proline oxidase, EC 1.5.1.2
   L-Proline + Ubiquinone-8 → H+ + 1-Pyrroline-5-carboxylate + Ubiquinol-8  (cytosol)

115. Taurodeoxycholate amidohydrolase, EC 3.5.1.24
   H2O + Taurodeoxycholate ⇌ Taurine + Deoxycholate  (cytosol)

116. D-Glucose-6-phosphate ketol-isomerase, EC 5.3.1.9
   D-glucose-6-phosphate ⇌ D-fructose-6-phosphate  (cytosol)

117. Pyrophosphate:D-fructose-6-phosphate 1-phosphotransferase, EC 2.7.1.90
   PPi + D-fructose-6-phosphate → Phosphate + H+ + D-fructose-1,6-bisphosphate  (cytosol)

118. D-Mannose-6-phosphate ketol-isomerase, EC 5.3.1.8
   D-mannose-6-phosphate ⇌ D-fructose-6-phosphate  (cytosol)

119. trans-1,2-dihydrobenzene-1,2-diol:NADP+ oxidoreductase, EC 1.3.1.20
   NADP + trans-1,2-Dihydrobenzene-1,2-diol → NADPH + H+ + Catechol  (cytosol)

120. Glycerophosphodiester glycerophosphohydrolase, EC 3.1.4.46
   H2O + Glycerophosphodiester → Alcohol + Glycerol-3-phosphate  (cytosol)

121. thiol-containing-reductant:hydroperoxide oxidoreductase, EC 1.11.1.15
   H2O + Alcohol + R-S-S-R → 2 RSH + ROOH  (cytosol)

122. thiol-containing-reductant:hydroperoxide oxidoreductase, EC 1.11.1.15
   2 RSH + ROOH ⇌ H2O + ROH + R-S-S-R  (cytosol)

123. glycerol-3-phosphate acyltransferase (C12:0), EC 2.3.1.15
   Glycerol-3-phosphate + Dodecanoyl-ACP → ACP + 1-dodecanoyl-sn-glycerol 3-phosphate  (cytosol)

124. 1-tetradec-7-enoyl-sn-glycerol 3-phosphate O-acyltransferase (n-C14:1), EC 2.3.1.51
   Tetradecenoyl-ACP + 1-tetradec-7-enoyl-sn-glycerol 3-phosphate ⇌ ACP + 1,2-ditetradec-7-enoyl-sn-glycerol 3-phosphate  (cytosol)

125. 1-octadec-7-enoyl-sn-glycerol 3-phosphate O-acyltransferase (n-C18:1), EC 2.3.1.51
   Octadecenoyl-ACP + 1-octadec-11-enoyl-sn-glycerol 3-phosphate ⇌ ACP + 1,2-dioctadec-11-enoyl-sn-glycerol 3-phosphate  (cytosol)

126. glycerol-3-phosphate acyltransferase (C14:1), EC 2.3.1.15
   Glycerol-3-phosphate + Tetradecenoyl-ACP ⇌ ACP + 1-tetradec-7-enoyl-sn-glycerol 3-phosphate  (cytosol)

127. glycerol-3-phosphate acyltransferase (C18:1), EC 2.3.1.15
   Glycerol-3-phosphate + Octadecenoyl-ACP ⇌ ACP + 1-octadec-11-enoyl-sn-glycerol 3-phosphate  (cytosol)

128. Phospholipase A1 (phosphatidate, n-C18:1) (periplasm), EC 3.1.1.32
   H2O + 1,2-dioctadec-11-enoyl-sn-glycerol 3-phosphate → H+ + octadecenoate + 2-octadec-11-enoyl-sn-glycerol 3-phosphate  (cytosol)

129. Phospholipase A1 (phosphatidate, n-C14:1) (periplasm), EC 3.1.1.32
   H2O + 1,2-ditetradec-7-enoyl-sn-glycerol 3-phosphate → H+ + tetradecenoate + 2-tetradec-7-enoyl-sn-glycerol 3-phosphate  (cytosol)

130. 1-tetradecanoyl-sn-glycerol 3-phosphate O-acyltransferase (n-C12:0), EC 2.3.1.51
   Dodecanoyl-ACP + 1-dodecanoyl-sn-glycerol 3-phosphate → ACP + 1,2-didodecanoyl-sn-glycerol 3-phosphate  (cytosol)

131. Phospholipase A1 (phosphatidate, n-C12:0) (periplasm), EC 3.1.1.32
   H2O + 1,2-didodecanoyl-sn-glycerol 3-phosphate → H+ + ddca + 2-dodecanoyl-sn-glycerol 3-phosphate  (cytosol)

132. glycerol-3-phosphate acyltransferase (C14:0), EC 2.3.1.15
   Glycerol-3-phosphate + Myristoyl-ACP → ACP + 1-tetradecanoyl-sn-glycerol 3-phosphate  (cytosol)

133. 1-tetradecanoyl-sn-glycerol 3-phosphate O-acyltransferase (n-C14:0), EC 2.3.1.51
   Myristoyl-ACP + 1-tetradecanoyl-sn-glycerol 3-phosphate → ACP + 1,2-ditetradecanoyl-sn-glycerol 3-phosphate  (cytosol)

134. Phospholipase A1 (phosphatidate, n-C14:0) (periplasm), EC 3.1.1.32
   H2O + 1,2-ditetradecanoyl-sn-glycerol 3-phosphate → H+ + Myristic acid + 2-tetradecanoyl-sn-glycerol 3-phosphate  (cytosol)

135. myristoyl-1-acylglycerol-3-phosphate O-acyltransferase, EC 2.3.1.51
   Myristoyl-CoA + 1-tetradecanoyl-sn-glycerol 3-phosphate → CoA + 1,2-ditetradecanoyl-sn-glycerol 3-phosphate  (cytosol)

136. glycerol-3-phosphate acyltransferase (C16:0), EC 2.3.1.15
   Glycerol-3-phosphate + Palmitoyl-ACP → ACP + 1-hexadecanoyl-sn-glycerol 3-phosphate  (cytosol)

137. 1-hexadecanoyl-sn-glycerol 3-phosphate O-acyltransferase (n-C16:0), EC 2.3.1.51
   Palmitoyl-ACP + 1-hexadecanoyl-sn-glycerol 3-phosphate → ACP + 1,2-dihexadecanoyl-sn-glycerol 3-phosphate  (cytosol)

138. Phospholipase A1 (phosphatidate, n-C16:0) (periplasm), EC 3.1.1.32
   H2O + 1,2-dihexadecanoyl-sn-glycerol 3-phosphate → H+ + Palmitate + 2-hexadecanoyl-sn-glycerol 3-phosphate  (cytosol)

139. palmitoyl-1-acylglycerol-3-phosphate O-acyltransferase, EC 2.3.1.51
   Palmitoyl-CoA + 1-hexadecanoyl-sn-glycerol 3-phosphate → CoA + 1,2-dihexadecanoyl-sn-glycerol 3-phosphate  (cytosol)

140. glycerol-3-phosphate acyltransferase (C16:1), EC 2.3.1.15
   Glycerol-3-phosphate + Hexadecenoyl-ACP → ACP + 1-hexadec-9-enoyl-sn-glycerol 3-phosphate  (cytosol)

141. 1-hexadec-7-enoyl-sn-glycerol 3-phosphate O-acyltransferase (n-C16:1), EC 2.3.1.51
   Hexadecenoyl-ACP + 1-hexadec-9-enoyl-sn-glycerol 3-phosphate → ACP + 1,2-dihexadec-9-enoyl-sn-glycerol 3-phosphate  (cytosol)

142. Phospholipase A1 (phosphatidate, n-C16:1) (periplasm), EC 3.1.1.32
   H2O + 1,2-dihexadec-9-enoyl-sn-glycerol 3-phosphate → H+ + hexadecenoate + 2-hexadec-9-enoyl-sn-glycerol 3-phosphate  (cytosol)

143. glycerol-3-phosphate acyltransferase (C18:0), EC 2.3.1.15
   Glycerol-3-phosphate + Octadecanoyl-ACP → ACP + 1-octadecanoyl-sn-glycerol 3-phosphate  (cytosol)

144. 1-octadecanoyl-sn-glycerol 3-phosphate O-acyltransferase (n-C18:0), EC 2.3.1.51
   Octadecanoyl-ACP + 1-octadecanoyl-sn-glycerol 3-phosphate → ACP + 1,2-dioctadecanoyl-sn-glycerol 3-phosphate  (cytosol)

145. palmitoyl-glycerol-3-phosphate O-acyltransferase, EC 2.3.1.15
   Glycerol-3-phosphate + Palmitoyl-CoA → CoA + 1-hexadecanoyl-sn-glycerol 3-phosphate  (cytosol)

146. myristoyl-glycerol-3-phosphate O-acyltransferase, EC 2.3.1.15
   Glycerol-3-phosphate + Myristoyl-CoA → CoA + 1-tetradecanoyl-sn-glycerol 3-phosphate  (cytosol)

147. isoheptadecanoyl-glycerol-3-phosphate O-acyltransferase, EC 2.3.1.15
   Glycerol-3-phosphate + fa11coa → CoA + 1-isoheptadecanoyl-sn-glycerol 3-phosphate  (cytosol)

148. isoheptadecanoyl-1-acylglycerol-3-phosphate O-acyltransferase, EC 2.3.1.51
   fa11coa + 1-isoheptadecanoyl-sn-glycerol 3-phosphate → CoA + 1,2-diisoheptadecanoyl-sn-glycerol 3-phosphate  (cytosol)

149. anteisoheptadecanoyl-glycerol-3-phosphate O-acyltransferase, EC 2.3.1.15
   Glycerol-3-phosphate + fa12coa → CoA + 1-anteisoheptadecanoyl-sn-glycerol 3-phosphate  (cytosol)

150. anteisoheptadecanoyl-1-acylglycerol-3-phosphate O-acyltransferase, EC 2.3.1.51
   fa12coa + 1-anteisoheptadecanoyl-sn-glycerol 3-phosphate → CoA + 1,2-dianteisoheptadecanoyl-sn-glycerol 3-phosphate  (cytosol)

151. isotetradecanoyl-glycerol-3-phosphate O-acyltransferase, EC 2.3.1.15
   Glycerol-3-phosphate + fa1coa → CoA + 1-isotetradecanoyl-sn-glycerol 3-phosphate  (cytosol)

152. isotetradecanoyl-1-acylglycerol-3-phosphate O-acyltransferase, EC 2.3.1.51
   fa1coa + 1-isotetradecanoyl-sn-glycerol 3-phosphate → CoA + 1,2-diisotetradecanoyl-sn-glycerol 3-phosphate  (cytosol)

153. isopentadecanoyl-glycerol-3-phosphate O-acyltransferase, EC 2.3.1.15
   Glycerol-3-phosphate + fa3coa → CoA + 1-isopentadecanoyl-sn-glycerol 3-phosphate  (cytosol)

154. isopentadecanoyl-1-acylglycerol-3-phosphate O-acyltransferase, EC 2.3.1.51
   fa3coa + 1-isopentadecanoyl-sn-glycerol 3-phosphate → CoA + 1,2-diisopentadecanoyl-sn-glycerol 3-phosphate  (cytosol)

155. anteisopentadecanoyl-glycerol-3-phosphate O-acyltransferase, EC 2.3.1.15
   Glycerol-3-phosphate + fa4coa → CoA + 1-anteisopentadecanoyl-sn-glycerol 3-phosphate  (cytosol)

156. anteisopentadecanoyl-1-acylglycerol-3-phosphate O-acyltransferase, EC 2.3.1.51
   fa4coa + 1-anteisopentadecanoyl-sn-glycerol 3-phosphate → CoA + 1,2-dianteisopentadecanoyl-sn-glycerol 3-phosphate  (cytosol)

157. isohexadecanoyl-glycerol-3-phosphate O-acyltransferase, EC 2.3.1.15
   Glycerol-3-phosphate + fa6coa → CoA + 1-isohexadecanoyl-sn-glycerol 3-phosphate  (cytosol)

158. isohexadecanoyl-1-acylglycerol-3-phosphate O-acyltransferase, EC 2.3.1.51
   fa6coa + 1-isohexadecanoyl-sn-glycerol 3-phosphate → CoA + 1,2-diisohexadecanoyl-sn-glycerol 3-phosphate  (cytosol)

159. Glycerone phosphate phosphohydrolase (alkaline optimum), EC 3.1.3.1
   H2O + Glycerone-phosphate → Phosphate + H+ + Glycerone  (cytosol)

160. Dethiobiotin:sulfur sulfurtransferase, EC 2.8.1.6
   2 S + Dethiobiotin → BIOT + H2S  (cytosol)

161. Biotin:apo-[acetyl-CoA:carbondioxide ligase (ADP-forming)] ligase, EC 6.3.4.15
   ATP + H+ + BIOT + Apo-[acetyl-CoA carboxylase] → PPi + AMP + Holo-[acetyl-CoA carboxylase]  (cytosol)

162. protein N6-(octanoyl)lysine:sulfur sulfurtransferase, EC 2.8.1.8
   2 S-Adenosyl-L-methionine + 2 H2S + Protein N6-(octanoyl)lysine → 2 L-Methionine + 2 5'-Deoxyadenosine + Protein N6-(lipoyl)lysine  (cytosol)

163. Formate acetyltransferase-glycine, EC 1.97.1.4
   S-Adenosyl-L-methionine + Dihydroflavodoxin + [Formate C-acetyltransferase]-glycine ⇌ L-Methionine + 5'-Deoxyadenosine + Flavodoxin semiquinone + [Formate C-acetyltransferase]-glycin-2-yl radical  (cytosol)

164. L-methionine:thioredoxin-disulfide S-oxidoreductase, EC 1.8.4.11, 1.8.4.13
   H2O + L-Methionine + trdox ⇌ trdrd + L-Methionine (S)-S-oxide  (cytosol)

165. cysteine synthase (Thiosulfate), EC 4.2.99.8, 2.5.1.47, 2.5.1.49
   H2S2O3 + O-Acetyl-L-serine + trdrd → Acetate + Sulfite + L-Cysteine + trdox  (cytosol)

166. peptide-L-methionine:thioredoxin-disulfide S-oxidoreductase, EC 1.8.4.11
   H2O + trdox + Peptide-L-methionine ⇌ trdrd + Peptide-L-methionine (S)-S-oxide  (cytosol)

167. 2'-Deoxyribonucleoside diphosphate:oxidized-thioredoxin, EC 1.17.4.1
   trdrd + Ribonucleoside diphosphate → H2O + 2'-Deoxyribonucleoside diphosphate + trdox  (cytosol)

168. peptide-methionine:thioredoxin-disulfide S-oxidoreductase, EC 1.8.4.12
   H2O + trdox + Peptide-L-methionine ⇌ trdrd + Peptide-L-methionine (R)-S-oxide  (cytosol)

169. 2'-Deoxyribonucleoside triphosphate:oxydized-thioredoxin, EC 1.17.4.2
   Ribonucleoside triphosphate + trdrd → H2O + 2'-Deoxyribonucleoside triphosphate + trdox  (cytosol)

170. sn-Glycero-3-phospho-1-inositol glycerophosphohydrolase, EC 3.1.4.44, 3.1.4.46
   H2O + sn-glycero-3-Phospho-1-inositol → Glycerol-3-phosphate + L-Inositol  (cytosol)

171. Phenol sulfate sulfohydrolase, EC 3.1.6.1
   H2O + Arylsulfate → Sulfate + H+ + Phenol  (cytosol)

172. S-(5-deoxy-D-ribos-5-yl)-L-homocysteine homocysteine-lyase, EC 4.4.1.21
   H2O + S-Ribosylhomocysteine → D-Ribose + Homocysteine  (cytosol)

173. Cellobiose 2-epimerase, EC 5.1.3.11
   CELB ⇌ D-Glucosyl-D-mannose  (cytosol)

174. Lactose 6-phosphate galactohydrolase, EC 3.2.1.23
   H2O + Lactose-6-phosphate → Phosphate + H+ + LACT  (cytosol)

175. Lactose galactohydrolase, EC 3.2.1.108, 3.2.1.23
   H2O + LACT → D-Glucose + Galactose  (cytosol)

176. xylose isomerase, EC 5.3.1.5
   D-Glucose ⇌ D-Fructose  (cytosol)

177. ATP:D-fructose 6-phosphotransferase, EC 2.7.1.1, 2.7.1.4
   ATP + D-Fructose → ADP + D-fructose-6-phosphate  (cytosol)

178. Amylomaltase (maltohexaose), EC 2.4.1.25
   Maltose + Maltohexaose ⇌ D-Glucose + Maltoheptaose  (cytosol)

179. Glucokinase, EC 2.7.1.2
   ATP + D-Glucose → ADP + beta-D-Glucose 6-phosphate  (cytosol)

180. beta-glucosidase (methyl-alpha-D-glucoside), EC 3.2.1.21
   H2O + alpha-Methyl-D-glucoside ⇌ D-Glucose + Methanol  (cytosol)

181. beta-glucosidase, EC 3.2.1.21
   H2O + beta-Methylglucoside ⇌ D-Glucose + Methanol  (cytosol)

182. Protein-L-glutamate-O4-methyl-ester acylhydrolase, EC 3.1.1.61
   H2O + Protein glutamate methyl ester ⇌ H+ + Methanol + Protein glutamate  (cytosol)

183. S-Adenosyl-L-methionine:protein-L-glutamate O-methyltransferase, EC 2.1.1.80
   S-Adenosyl-L-methionine + Protein glutamate → S-Adenosyl-homocysteine + Protein glutamate methyl ester  (cytosol)

184. aldose-1-epimerase, EC 5.1.3.3
   beta D-Galactose ⇌ Galactose  (cytosol)

185. N-Sulfo-D-glucosamine sulfohydrolase, EC 3.10.1.1
   H2O + N-Sulfo-D-glucosamine → Sulfate + GLUM  (cytosol)

186. 3-Hydroxy-2-methylpropanoate:NAD+ oxidoreductase, EC 1.1.1.31, 1.1.1.35
   NADH + H+ + 3-Oxo-2-methylpropanoate → NAD + 3-Hydroxyisobutyrate  (cytosol)

187. Pyrimidine-5'-nucleotide phosphoribo(deoxyribo)hydrolase, EC 3.2.2.10
   H2O + Pyrimidine 5'-nucleotide → 3 H+ + ribose-5-phosphate + Pyrimidine  (cytosol)

188. D-Sedoheptulose-7-phosphate:thiamin diphosphate, EC 2.2.1.1
   TPP + Sedoheptulose7-phosphate ⇌ ribose-5-phosphate + 2-(1,2-Dihydroxyethyl)-TPP  (cytosol)

189. D-xylulose-5-phosphate:thiamin diphosphate, EC 2.2.1.1, 2.2.1.3
   TPP + D-Xylulose5-phosphate ⇌ Glyceraldehyde3-phosphate + 2-(1,2-Dihydroxyethyl)-TPP  (cytosol)

190. ATP:streptomycin 3''-adenylyltransferase, EC 2.7.7.47
   ATP + Streptomycin → PPi + 3''-Adenylylstreptomycin  (cytosol)

191. Purine nucleoside:orthophosphate ribosyltransferase, EC 2.4.2.1
   Phosphate + H+ + Nebularine ⇌ Purine + Ribose 1-phosphate  (cytosol)

192. Shikimate:NADP+ 5-oxidoreductase, EC 1.1.1.25
   NADPH + H+ + 5-Dehydroshikimate → NADP + Shikimate  (cytosol)

193. 5alpha-cholestan-3-one:NADP+ delta7-oxidoreductase, EC 1.3.1.22
   NADPH + H+ + Cholestenone → NADP + 5alpha-Cholestan-3-one  (cytosol)

194. D-O-Phosphoserine phosphohydrolase, EC 3.1.3.3
   H2O + D-O-Phosphoserine → Phosphate + H+ + D-Serine  (cytosol)

195. 2-Propyn-1-al:NAD+ oxidoreductase, EC 1.2.1.3
   H2O + NAD + 2-Propyn-1-al → NADH + 2 H+ + Propynoate  (cytosol)

196. dTDPglucose 4-epimerase, EC 5.1.3.2
   dTDPglucose ⇌ dTDP-galactose  (cytosol)

197. 3'-Ribonucleotide phosphohydrolase, EC 3.1.3.6
   H2O + 3'-Ribonucleotide → Phosphate + H+ + Ribonucleoside  (cytosol)

198. Nucleoside-2',3'-cyclic-phosphate 3'-nucleotidohydrolase, EC 3.1.4.16
   H2O + 2',3'-Cyclic nucleotide → Nucleoside 3'-phosphate  (cytosol)

199. Galactosylglycerol galactohydrolase, EC 3.2.1.23
   H2O + Galactosylglycerol → Glycerol + Galactose  (cytosol)

200. (S,S)-Butane-2,3-diol:NAD+ oxidoreductase, EC 1.1.1.76
   NAD + (S,S)-2,3-Butanediol ⇌ NADH + H+ + (S)-Acetoin  (cytosol)

201. Digalactosylceramide galactohydrolase, EC 3.2.1.22
   H2O + Digalactosylceramide → Galactose + Cerebroside  (cytosol)

202. L-Glutaminyl-peptide gamma-gluramyltransferase (cyclizing), EC 2.3.2.5
   H+ + L-Glutaminyl-peptide → NH3 + 5-Oxoprolyl-peptide  (cytosol)

203. Trihexosylceramide N-acetylhexosaminohydrolase, EC 3.2.1.52
   H2O + Globoside → N-Acetyl-D-chondrosamine + Trihexosylceramide  (cytosol)

204. 3-Phospho-D-erythronate hydro-lyase, EC 4.2.1.11
   3-Phospho-D-erythronate ⇌ H2O + Phosphoenol-4-deoxy-3-tetrulosonate  (cytosol)

205. UDPgalactose:beta-D-galactosyl-1,4-N-acetyl-D-glucosamine, EC 2.4.1.87
   UDP-galactose + N-Acetyllactosamine ⇌ UDP + alpha-D-Galactosyl-1,3-beta-D-galactosyl-1,4-N-acetyl-D-glucosamine  (cytosol)

206. UDPgalactose:beta-D-galactosyl-beta-1,4-N-acetyl-D-glucosaminyl-, EC 2.4.1.87
   UDP-galactose + beta-D-Galactosyl-beta-1,4-N-acetyl-D-glucosaminylglycopeptide ⇌ UDP + alpha-D-Galactosyl-1,3-D-galactosylbeta-1,4-N-acetyglucosaminyl- glycopeptide  (cytosol)

207. ATP:L-methione S-adenosyltransferase, EC 2.5.1.6
   H2O + ATP + Selenomethionine ⇌ Phosphate + PPi + Se-Adenosylselenomethionine  (cytosol)

208. dTDP-6-deoxy-L-mannose:NADP+ 4-oxidoreductase, EC 1.1.1.133
   NADPH + H+ + GDP-4-oxo-L-rhamnose → NADP + GDP-L-rhamnose  (cytosol)

209. rxn03282, EC 1.1.1.1
   NAD + 5beta-Cholestane-3alpha,7alpha,26-triol ⇌ NADH + H+ + 3alpha,7alpha-Dihydroxy-5beta-cholestan-26-al  (cytosol)

210. 3alpha,7alpha-Dihydroxy-5beta-cholestan-26-al:NAD+ oxidoreductase, EC 1.2.1.3
   H2O + NAD + 3alpha,7alpha-Dihydroxy-5beta-cholestan-26-al → NADH + 2 H+ + 3alpha,7alpha-Dihydroxy-5beta-cholestanate  (cytosol)

211. Se-Adenosylselenohomocysteine hydrolase, EC 3.3.1.1
   H2O + Se-Adenosylselenohomocysteine ⇌ Adenosine + Selenohomocysteine  (cytosol)

212. Bilirubin beta-diglucuronide glucuronosohydrolase, EC 3.2.1.31
   2 H2O + 4 H+ + Bilirubin-bisglucuronoside → 2 Glucuronate + D-Urobilinogen  (cytosol)

213. Bilirubin beta-diglucuronide glucuronosohydrolase, EC 1.-.-.-, 3.2.1.31
   2 H2O + 6 H+ + Bilirubin-bisglucuronoside + Donor ⇌ 2 Glucuronate + D-Urobilinogen + Oxidized donor  (cytosol)

214. Undecaprenyl-diphospho-N-acetylmuramoyl-(N-acetylglucosamine)-, EC 6.3.1.2
   ATP + NH3 + Undecaprenyl-diphospho-N-acetylmuramoyl--N-acetylglucosamine-L-ala-D-glu-meso-2-6-diaminopimeloyl-D-ala-D-ala → ADP + Phosphate + H+ + Undecaprenyl-diphospho-N-acetylmuramoyl-(N-acetylglucosamine)-L-alanyl-D-glutaminyl-meso-2,6-diaminopimeloyl-D-alanyl-D-alanine  (cytosol)